# Carbon fixation pathways in prokaryotes - Bacillus haikouensis
KEGG pathway bhai00720
Organism: Bacillus haikouensis (Prokaryotes > Bacteria > Bacilli > Bacillus)
Derived from the reference map by orthology, which does not show that the pathway is active here.
Class: Metabolism > Energy metabolism

Carbon fixation is an important pathway for autotrophs living in various environments. Plants and cyanobacteria fix CO2 as organic compounds using solar energy mainly by the reductive pentose phosphate cycle (also called Calvin cycle, Calvin-Benson cycle, or Calvin-Benson-Bassham cycle). There are, at least, five additional carbon fixation pathways known to exist in autotrophic bacteria and archaea, which differ in reducing compounds, energy source, and oxygen sensitivity of enzymes. (i) The reductive citric acid cycle (Arnon-Buchanan cycle) is found in microaerophiles and anaerobes, such as green sulfur bacteria. In one complete turn of this cycle, four molecules of CO2 are fixed by the enzymes that are sensitive to oxygen, resulting in the production of one molecule of oxaloacetate, which is itself an intermediate of the cycle. (ii) The reductive acetyl-CoA pathway (Wood-Ljungdahl pathway) is found in strictly anaerobic bacteria and archaea (Proteobacteria, Planctomycetes, Spirochaetes, and Euryarchaeota), some of which are methane-forming. A bifunctional enzyme, carbon monoxide dehydrogenase/acetyl-CoA synthase, catalyzes the reactions from CO2 to CO and from CO2 to a methyl group, and then to generate acetyl-CoA. (iii) The 3-hydroxypropionate bicycle is found in some green non-sulphur bacteria of the family Chloroflexaceae. In one complete turn of this bicycle, three molecules of bicarbonate are converted into one molecule of pyruvate. In addition, this bicycle provides the secondary benefit of useful intermediates for biosynthesis: acetyl-CoA, glyoxylate, and succinyl-CoA. (iv) The hydroxypropionate-hydroxybutyrate cycle is found in aerobic Crenarchaeota, Acidianus, Metallosphaera, and Sulfolobales. Some of the intermediates and the carboxylation reactions are the same as in the 3-hydroxypropionate bicycle. One complete turn of this cycle generates two molecules of acetyl-CoA, one of which is reutilized in the the cycle and the other is removed for cell material biosynthesis. (v) The dicarboxylate-hydroxybutyrate cycle was named after its intermediates: succinate (a kind of dicarboxylate) and hydroxybutyrate. This cycle has been found only in Ignicoccus hospitals, a strictly anaerobic hyperthermophilic archaea. Recent genome study suggests that this cycle may exist in Desulfurococcales (to which Ignicoccus belongs) and Thermoproteales (a taxon close to the origin of archaea). The first half of the cycle, from acetyl-CoA to succinate-CoA, corresponds to the reductive citric acid cycle and the latter half of the cycle, from succinate-CoA to two molecules of acetyl-CoA, corresponds to the hydroxypropionate-hydroxybutyrate cycle.

## Phosphate acetyltransferase-acetate kinase pathway, acetyl-CoA => acetate (module M00579, complete in this genome)
(1) Acetyl-CoA <=> Acetyl phosphate. Acetyl-CoA + Orthophosphate <=> CoA + Acetyl phosphate (R00230, EC 2.3.1.8). Catalysed by phosphate acetyltransferase: pta (KJK41_21120).
(2) Acetyl phosphate <=> Acetate. ATP + Acetate <=> ADP + Acetyl phosphate (R00315, EC 2.7.2.1). Catalysed by acetate kinase: KJK41_16880.

## Reductive citrate cycle (Arnon-Buchanan cycle) (module M00173, partly present)
(1) Acetyl-CoA => Pyruvate. 2 Reduced ferredoxin + Acetyl-CoA + CO2 + 2 H+ <=> 2 Oxidized ferredoxin + Pyruvate + CoA (R01196, EC 1.2.7.11). Catalysed by 2-oxoglutarate/2-oxoacid ferredoxin oxidoreductase subunit alpha: KJK41_09620; 2-oxoglutarate/2-oxoacid ferredoxin oxidoreductase subunit beta: KJK41_09625.
(2) Pyruvate => Phosphoenolpyruvate. Reaction R00199 or R00206. No gene is listed for this step.
(3) Phosphoenolpyruvate => Oxaloacetate. Reaction R00345. No gene is listed for this step.
Alternative to steps 2-3: Pyruvate => Oxaloacetate. ATP + Pyruvate + HCO3- <=> ADP + Orthophosphate + Oxaloacetate (R00344, EC 6.4.1.1). Catalysed by pyruvate carboxylase: pyc (KJK41_08525).
(4) Oxaloacetate => (S)-Malate. (S)-Malate + NAD+ <=> Oxaloacetate + NADH + H+ (R00342, EC 1.1.1.37). Catalysed by malate dehydrogenase: mdh (KJK41_16745).
(5) (S)-Malate <=> Fumarate. (S)-Malate <=> Fumarate + H2O (R01082, EC 4.2.1.2). Catalysed by fumarate hydratase, class I: KJK41_03185; fumarate hydratase, class II: fumC (KJK41_06955).
(6) Fumarate <=> Succinate. Quinone + Succinate <=> Hydroquinone + Fumarate (R02164, EC 1.3.5.1). Catalysed by succinate dehydrogenase flavoprotein subunit: sdhA (KJK41_16470); succinate dehydrogenase iron-sulfur subunit: sdhB (KJK41_16465); succinate dehydrogenase cytochrome b subunit: KJK41_16475.
(7) Succinate => Succinyl-CoA. ATP + Succinate + CoA <=> ADP + Orthophosphate + Succinyl-CoA (R00405, EC 6.2.1.5). Catalysed by succinyl-CoA synthetase alpha subunit: sucD (KJK41_09155); succinyl-CoA synthetase beta subunit: sucC (KJK41_09150).
(8) Succinyl-CoA => 2-Oxoglutarate. 2 Reduced ferredoxin + Succinyl-CoA + CO2 + 2 H+ <=> 2 Oxidized ferredoxin + 2-Oxoglutarate + CoA (R01197, EC 1.2.7.11, 1.2.7.3). Catalysed by 2-oxoglutarate/2-oxoacid ferredoxin oxidoreductase subunit alpha: KJK41_09620; 2-oxoglutarate/2-oxoacid ferredoxin oxidoreductase subunit beta: KJK41_09625.
(9) 2-Oxoglutarate => Isocitrate. Isocitrate + NADP+ <=> 2-Oxoglutarate + CO2 + NADPH + H+ (R00267, EC 1.1.1.42). Catalysed by isocitrate dehydrogenase: icd (KJK41_16750).
(10) Isocitrate => cis-Aconitate. Isocitrate <=> cis-Aconitate + H2O (R01900, EC 4.2.1.3). Catalysed by aconitate hydratase: acnA (KJK41_11045).
(11) cis-Aconitate => Citrate. Citrate <=> cis-Aconitate + H2O (R01325, EC 4.2.1.3). Catalysed by aconitate hydratase: acnA.
(12) Citrate => (3S)-Citryl-CoA. Reaction R01322. No gene is listed for this step.
(13) (3S)-Citryl-CoA => Oxaloacetate + Acetyl-CoA. Reaction R00354. No gene is listed for this step.

## Further reactions
Acetyl-CoA => Malonyl-CoA. ATP + Acetyl-CoA + HCO3- <=> ADP + Orthophosphate + Malonyl-CoA (R00742, EC 6.4.1.2). Catalysed by acetyl-CoA carboxylase, biotin carboxylase subunit: accC (KJK41_15010), KJK41_08700; acetyl-CoA carboxylase carboxyl transferase subunit alpha: accA (KJK41_16780); acetyl-CoA carboxylase carboxyl transferase subunit beta: accD (KJK41_16785); acetyl-CoA carboxylase biotin carboxyl carrier protein: accB (KJK41_15015), KJK41_08705.
(S)-Methylmalonyl-CoA => (R)-Methylmalonyl-CoA. (R)-Methylmalonyl-CoA <=> (S)-Methylmalonyl-CoA (R02765, EC 5.1.99.1). Catalysed by methylmalonyl-CoA/ethylmalonyl-CoA epimerase: KJK41_11775, mce (KJK41_14835).
(R)-Methylmalonyl-CoA <=> Succinyl-CoA (R00833, EC 5.4.99.2). Catalysed by methylmalonyl-CoA mutase: scpA (KJK41_14880), KJK41_14885.
Acetoacetyl-CoA => Acetyl-CoA. 2 Acetyl-CoA <=> CoA + Acetoacetyl-CoA (R00238, EC 2.3.1.9). Catalysed by acetyl-CoA C-acetyltransferase: KJK41_14715, KJK41_20990, KJK41_07365.
Formate + Tetrahydrofolate => 10-Formyltetrahydrofolate. Tetrahydrofolate + Formate + ATP <=> ADP + Orthophosphate + 10-Formyltetrahydrofolate (R00943, EC 6.3.4.3). Catalysed by formate--tetrahydrofolate ligase: KJK41_13885.
10-Formyltetrahydrofolate => 5,10-Methenyltetrahydrofolate. 5,10-Methenyltetrahydrofolate + H2O <=> 10-Formyltetrahydrofolate + H+ (R01655, EC 3.5.4.9). Catalysed by methylenetetrahydrofolate dehydrogenase (NADP+) / methenyltetrahydrofolate cyclohydrolase: folD (KJK41_14995), KJK41_21325.
5,10-Methenyltetrahydrofolate => 5,10-Methylenetetrahydrofolate. 5,10-Methylenetetrahydrofolate + NADP+ <=> 5,10-Methenyltetrahydrofolate + NADPH (R01220, EC 1.5.1.5). Catalysed by methylenetetrahydrofolate dehydrogenase (NADP+) / methenyltetrahydrofolate cyclohydrolase: folD, KJK41_21325.
Acetate => Acetyl-CoA. ATP + Acetate + CoA <=> AMP + Diphosphate + Acetyl-CoA (R00235, EC 6.2.1.1). Catalysed by acetyl-CoA synthetase: KJK41_16930, acsA (KJK41_17000).

## Modules complete in this genome
Phosphate acetyltransferase-acetate kinase pathway, acetyl-CoA => acetate (M00579)
